Regulon: SapurV1A.2754s0020 targets
Species: Salix purpurea
Database: PlantRegMap
Method: promoter scan with the factor's binding motif, no further support

Genes with the motif in their promoter (551):
SapurV1A.0602s0030, SapurV1A.0001s2130, SapurV1A.0048s0810, SapurV1A.0001s1620, SapurV1A.0099s0390, SapurV1A.0730s0080, SapurV1A.0294s0380, SapurV1A.0949s0060, SapurV1A.1388s0020, SapurV1A.0534s0120, SapurV1A.0052s0690, SapurV1A.0041s0050, SapurV1A.0221s0230, SapurV1A.2843s0010, SapurV1A.1578s0050, SapurV1A.0084s0170, SapurV1A.0525s0180, SapurV1A.0051s0100, SapurV1A.0801s0090, SapurV1A.0804s0030, SapurV1A.0067s0350, SapurV1A.0199s0030, SapurV1A.2005s0060, SapurV1A.3706s0010, SapurV1A.0418s0300,
SapurV1A.0215s0420, SapurV1A.0141s0030, SapurV1A.0279s0270, SapurV1A.0433s0250, SapurV1A.0219s0330, SapurV1A.0379s0030, SapurV1A.0532s0170, SapurV1A.0136s0150, SapurV1A.1438s0100, SapurV1A.1170s0040, SapurV1A.0219s0190, SapurV1A.1063s0010, SapurV1A.1414s0020, SapurV1A.0187s0350, SapurV1A.0010s0610, SapurV1A.0044s0260, SapurV1A.0097s0120, SapurV1A.0239s0220, SapurV1A.0532s0090, SapurV1A.0173s0090, SapurV1A.0734s0080, SapurV1A.0486s0150, SapurV1A.0476s0150, SapurV1A.0090s0370, SapurV1A.0009s0860,
SapurV1A.0161s0150, SapurV1A.0011s0520, SapurV1A.0464s0170, SapurV1A.0742s0060, SapurV1A.0885s0150, SapurV1A.0161s0220, SapurV1A.0614s0200, SapurV1A.0070s0680, SapurV1A.0637s0140, SapurV1A.0255s0040, SapurV1A.0966s0040, SapurV1A.0049s0060, SapurV1A.0379s0340, SapurV1A.1519s0030, SapurV1A.0011s0050, SapurV1A.0299s0330, SapurV1A.0240s0040, SapurV1A.0543s0010, SapurV1A.0115s0440, SapurV1A.0559s0370, SapurV1A.2815s0020, SapurV1A.0298s0090, SapurV1A.0800s0140, SapurV1A.2612s0020, SapurV1A.0036s1030,
SapurV1A.0196s0180, SapurV1A.0532s0130, SapurV1A.0021s0220, SapurV1A.0431s0040, SapurV1A.0243s0120, SapurV1A.0412s0120, SapurV1A.0016s0730, SapurV1A.0573s0110, SapurV1A.0934s0020, SapurV1A.0303s0050, SapurV1A.1165s0090, SapurV1A.0125s0140, SapurV1A.1299s0060, SapurV1A.1064s0110, SapurV1A.0030s0480, SapurV1A.1009s0010, SapurV1A.0059s0720, SapurV1A.0544s0290, SapurV1A.0294s0390, SapurV1A.0338s0090, SapurV1A.0497s0040, SapurV1A.2941s0020, SapurV1A.0510s0020, SapurV1A.0014s0930, SapurV1A.1927s0010,
SapurV1A.0138s0080, SapurV1A.0798s0190, SapurV1A.4444s0010, SapurV1A.0376s0120, SapurV1A.0271s0140, SapurV1A.0592s0050, SapurV1A.1777s0020, SapurV1A.1523s0010, SapurV1A.0089s0050, SapurV1A.0275s0030, SapurV1A.0484s0050, SapurV1A.0345s0320, SapurV1A.4611s0010, SapurV1A.0004s0730, SapurV1A.3761s0010, SapurV1A.0410s0010, SapurV1A.0010s0050, SapurV1A.0183s0080, SapurV1A.0274s0030, SapurV1A.3523s0010, SapurV1A.0006s1050, SapurV1A.2740s0030, SapurV1A.3157s0010, SapurV1A.1475s0030, SapurV1A.0335s0120,
SapurV1A.0619s0080, SapurV1A.0030s0340, SapurV1A.0374s0330, SapurV1A.1354s0030, SapurV1A.0084s0390, SapurV1A.0514s0240, SapurV1A.0794s0150, SapurV1A.0002s1240, SapurV1A.7246s0010, SapurV1A.0029s0730, SapurV1A.0298s0080, SapurV1A.0094s0240, SapurV1A.0602s0180, SapurV1A.5119s0010, SapurV1A.0106s0340, SapurV1A.1506s0080, SapurV1A.4690s0010, SapurV1A.0482s0140, SapurV1A.0841s0120, SapurV1A.6326s0010, SapurV1A.0020s0640, SapurV1A.0090s0530, SapurV1A.0071s0410, SapurV1A.1055s0100, SapurV1A.0151s0250,
SapurV1A.0098s0050, SapurV1A.0508s0210, SapurV1A.0198s0030, SapurV1A.0500s0080, SapurV1A.0829s0070, SapurV1A.0213s0280, SapurV1A.0522s0110, SapurV1A.0237s0290, SapurV1A.1241s0140, SapurV1A.0316s0100, SapurV1A.0832s0120, SapurV1A.0062s0210, SapurV1A.1810s0020, SapurV1A.1694s0050, SapurV1A.0277s0040, SapurV1A.0174s0320, SapurV1A.0212s0100, SapurV1A.1594s0010, SapurV1A.0271s0290, SapurV1A.0341s0100, SapurV1A.0796s0020, SapurV1A.1172s0090, SapurV1A.1360s0100, SapurV1A.0018s0660, SapurV1A.0017s1120,
SapurV1A.0041s0650, SapurV1A.0273s0030, SapurV1A.0131s0190, SapurV1A.0013s1090, SapurV1A.1412s0120, SapurV1A.0339s0080, SapurV1A.0130s0480, SapurV1A.2105s0010, SapurV1A.0006s1490, SapurV1A.0171s0170, SapurV1A.0061s0460, SapurV1A.1159s0040, SapurV1A.0252s0040, SapurV1A.2558s0020, SapurV1A.0901s0020, SapurV1A.0090s0650, SapurV1A.0195s0330, SapurV1A.0104s0070, SapurV1A.0688s0020, SapurV1A.0028s0480, SapurV1A.2282s0020, SapurV1A.3632s0010, SapurV1A.0382s0040, SapurV1A.1098s0160, SapurV1A.0311s0080,
SapurV1A.0214s0440, SapurV1A.0118s0340, SapurV1A.1580s0020, SapurV1A.0154s0110, SapurV1A.0315s0090, SapurV1A.0305s0190, SapurV1A.0421s0040, SapurV1A.0365s0230, SapurV1A.0391s0070, SapurV1A.0690s0210, SapurV1A.0048s0350, SapurV1A.1191s0040, SapurV1A.0129s0330, SapurV1A.0261s0290, SapurV1A.0625s0030, SapurV1A.2034s0010, SapurV1A.0549s0090, SapurV1A.0907s0070, SapurV1A.0458s0110, SapurV1A.0800s0090, SapurV1A.0148s0010, SapurV1A.0581s0020, SapurV1A.0606s0110, SapurV1A.1928s0030, SapurV1A.2873s0020,
SapurV1A.2589s0010, SapurV1A.3926s0010, SapurV1A.0276s0180, SapurV1A.0419s0290, SapurV1A.0825s0060, SapurV1A.0591s0030, SapurV1A.0644s0150, SapurV1A.0163s0010, SapurV1A.0141s0040, SapurV1A.0352s0220, SapurV1A.0946s0070, SapurV1A.0149s0340, SapurV1A.0045s0750, SapurV1A.0846s0210, SapurV1A.1481s0030, SapurV1A.0123s0370, SapurV1A.0311s0180, SapurV1A.0021s0290, SapurV1A.0369s0210, SapurV1A.0018s0710, SapurV1A.0008s0330, SapurV1A.0242s0140, SapurV1A.5499s0010, SapurV1A.0289s0230, SapurV1A.1773s0040,
SapurV1A.0009s0090, SapurV1A.0135s0440, SapurV1A.0403s0040, SapurV1A.0314s0120, SapurV1A.0108s0160, SapurV1A.0707s0010, SapurV1A.4184s0010, SapurV1A.0258s0090, SapurV1A.1160s0090, SapurV1A.2554s0030, SapurV1A.0445s0150, SapurV1A.0675s0140, SapurV1A.6400s0010, SapurV1A.7110s0010, SapurV1A.0081s0340, SapurV1A.0408s0050, SapurV1A.0391s0090, SapurV1A.0431s0110, SapurV1A.6473s0010, SapurV1A.0412s0110, SapurV1A.1433s0070, SapurV1A.2497s0030, SapurV1A.0180s0230, SapurV1A.0092s0330, SapurV1A.1415s0010,
SapurV1A.0019s0900, SapurV1A.0551s0050, SapurV1A.0064s0210, SapurV1A.1105s0030, SapurV1A.1142s0100, SapurV1A.0042s0420, SapurV1A.2771s0030, SapurV1A.0056s0620, SapurV1A.2735s0010, SapurV1A.1024s0060, SapurV1A.0029s0300, SapurV1A.0599s0030, SapurV1A.0131s0330, SapurV1A.0085s0480, SapurV1A.0313s0130, SapurV1A.3357s0040, SapurV1A.1544s0010, SapurV1A.2271s0010, SapurV1A.2882s0020, SapurV1A.0561s0230, SapurV1A.0140s0390, SapurV1A.0001s2170, SapurV1A.0051s0240, SapurV1A.0603s0080, SapurV1A.0059s0050,
SapurV1A.0599s0020, SapurV1A.0063s0280, SapurV1A.1556s0030, SapurV1A.0364s0150, SapurV1A.1119s0050, SapurV1A.0036s0440, SapurV1A.0023s0230, SapurV1A.0158s0320, SapurV1A.0818s0100, SapurV1A.3101s0030, SapurV1A.1132s0010, SapurV1A.0093s0450, SapurV1A.2034s0030, SapurV1A.0807s0030, SapurV1A.1590s0030, SapurV1A.1921s0030, SapurV1A.4581s0010, SapurV1A.1209s0020, SapurV1A.0637s0120, SapurV1A.1469s0040, SapurV1A.0220s0380, SapurV1A.1384s0040, SapurV1A.2121s0010, SapurV1A.0120s0100, SapurV1A.0703s0120,
SapurV1A.0236s0460, SapurV1A.0382s0090, SapurV1A.5146s0010, SapurV1A.0114s0070, SapurV1A.1234s0020, SapurV1A.0685s0030, SapurV1A.0012s0430, SapurV1A.0452s0110, SapurV1A.0215s0270, SapurV1A.0117s0190, SapurV1A.1055s0150, SapurV1A.0189s0270, SapurV1A.0422s0200, SapurV1A.0115s0490, SapurV1A.0002s0640, SapurV1A.1720s0040, SapurV1A.0412s0100, SapurV1A.0001s2320, SapurV1A.1597s0060, SapurV1A.1384s0030, SapurV1A.0001s0580, SapurV1A.0766s0180, SapurV1A.1582s0040, SapurV1A.1346s0040, SapurV1A.1589s0010,
SapurV1A.0742s0110, SapurV1A.2748s0010, SapurV1A.0615s0020, SapurV1A.1422s0020, SapurV1A.0052s0030, SapurV1A.0038s0260, SapurV1A.0001s1270, SapurV1A.0419s0350, SapurV1A.3359s0020, SapurV1A.0036s1210, SapurV1A.1964s0010, SapurV1A.1034s0040, SapurV1A.0423s0150, SapurV1A.0987s0040, SapurV1A.2877s0010, SapurV1A.1081s0010, SapurV1A.0136s0280, SapurV1A.0712s0120, SapurV1A.1073s0010, SapurV1A.1149s0010, SapurV1A.0078s0390, SapurV1A.0546s0010, SapurV1A.5793s0010, SapurV1A.0460s0060, SapurV1A.0331s0200,
SapurV1A.3372s0020, SapurV1A.0298s0330, SapurV1A.0853s0010, SapurV1A.0006s0620, SapurV1A.1549s0020, SapurV1A.1209s0010, SapurV1A.1455s0020, SapurV1A.1418s0060, SapurV1A.0235s0040, SapurV1A.0342s0170, SapurV1A.0255s0250, SapurV1A.0644s0090, SapurV1A.0678s0120, SapurV1A.0420s0160, SapurV1A.1370s0030, SapurV1A.1494s0030, SapurV1A.0041s0780, SapurV1A.0721s0040, SapurV1A.0458s0040, SapurV1A.1040s0100, SapurV1A.2767s0010, SapurV1A.0677s0080, SapurV1A.1773s0030, SapurV1A.0222s0410, SapurV1A.0678s0070,
SapurV1A.0456s0260, SapurV1A.0011s0670, SapurV1A.3449s0030, SapurV1A.0057s0440, SapurV1A.0680s0040, SapurV1A.0184s0390, SapurV1A.1127s0060, SapurV1A.0079s0540, SapurV1A.0765s0060, SapurV1A.0135s0210, SapurV1A.1651s0050, SapurV1A.0008s0010, SapurV1A.0850s0090, SapurV1A.0843s0180, SapurV1A.0005s1330, SapurV1A.1346s0050, SapurV1A.1901s0010, SapurV1A.0056s0250, SapurV1A.1149s0050, SapurV1A.0484s0250, SapurV1A.0128s0270, SapurV1A.0633s0140, SapurV1A.2291s0020, SapurV1A.0398s0280, SapurV1A.0329s0080,
SapurV1A.0008s0220, SapurV1A.5191s0010, SapurV1A.0645s0100, SapurV1A.0250s0110, SapurV1A.0207s0060, SapurV1A.1490s0050, SapurV1A.0601s0220, SapurV1A.0982s0020, SapurV1A.0015s0800, SapurV1A.1699s0050, SapurV1A.0429s0170, SapurV1A.0195s0140, SapurV1A.0161s0200, SapurV1A.1342s0070, SapurV1A.3584s0010, SapurV1A.0084s0290, SapurV1A.0802s0170, SapurV1A.0187s0370, SapurV1A.0041s0580, SapurV1A.3126s0020, SapurV1A.1096s0070, SapurV1A.1596s0030, SapurV1A.0136s0160, SapurV1A.0032s0690, SapurV1A.0001s1280,
SapurV1A.2346s0010, SapurV1A.0041s0860, SapurV1A.0703s0220, SapurV1A.0701s0150, SapurV1A.0498s0180, SapurV1A.0153s0130, SapurV1A.0644s0050, SapurV1A.6472s0010, SapurV1A.3241s0010, SapurV1A.1021s0070, SapurV1A.0054s0540, SapurV1A.0240s0180, SapurV1A.2694s0020, SapurV1A.0517s0060, SapurV1A.0070s0770, SapurV1A.1642s0040, SapurV1A.2640s0030, SapurV1A.0164s0350, SapurV1A.0044s0180, SapurV1A.0136s0020, SapurV1A.1087s0100, SapurV1A.0717s0060, SapurV1A.0476s0030, SapurV1A.0302s0330, SapurV1A.0031s0430,
SapurV1A.0266s0560, SapurV1A.4105s0020, SapurV1A.0001s1440, SapurV1A.0006s1060, SapurV1A.0841s0080, SapurV1A.1127s0050, SapurV1A.3635s0010, SapurV1A.0379s0240, SapurV1A.0644s0120, SapurV1A.0153s0200, SapurV1A.0070s0380, SapurV1A.0079s0130, SapurV1A.0845s0160, SapurV1A.0596s0200, SapurV1A.1058s0030, SapurV1A.0001s0280, SapurV1A.0063s0270, SapurV1A.0087s0040, SapurV1A.1520s0020, SapurV1A.0175s0210, SapurV1A.0115s0460, SapurV1A.1651s0060, SapurV1A.0815s0070, SapurV1A.0488s0090, SapurV1A.0483s0140,
SapurV1A.0168s0040, SapurV1A.0921s0100, SapurV1A.0106s0490, SapurV1A.0847s0040, SapurV1A.0040s0520, SapurV1A.0512s0100, SapurV1A.0587s0210, SapurV1A.0008s0450, SapurV1A.0319s0100, SapurV1A.0045s0210, SapurV1A.1514s0030, SapurV1A.0130s0300, SapurV1A.0086s0680, SapurV1A.0674s0030, SapurV1A.0191s0130, SapurV1A.0100s0320, SapurV1A.0045s0330, SapurV1A.0519s0030, SapurV1A.0215s0060, SapurV1A.0180s0090, SapurV1A.0023s0210, SapurV1A.2764s0010, SapurV1A.0398s0040, SapurV1A.0062s0190, SapurV1A.0489s0200,
SapurV1A.0054s0130, SapurV1A.0113s0180, SapurV1A.0685s0040, SapurV1A.0295s0410, SapurV1A.0218s0180, SapurV1A.0097s0030, SapurV1A.0678s0140, SapurV1A.0079s0330, SapurV1A.1072s0070, SapurV1A.6276s0020, SapurV1A.2551s0020, SapurV1A.2654s0030, SapurV1A.1253s0040, SapurV1A.0012s0590, SapurV1A.0650s0090, SapurV1A.0136s0170, SapurV1A.2664s0020, SapurV1A.1195s0110, SapurV1A.0879s0090, SapurV1A.0645s0110, SapurV1A.1785s0040, SapurV1A.0580s0190, SapurV1A.1898s0020, SapurV1A.1278s0030, SapurV1A.3215s0030,
SapurV1A.3270s0020
